Protein glycosylation in Leuconostoc fallax

Class: Protein modification. Proteins placed by automatic annotation (unreviewed entries).

Member. Genes: gtfA (C5L23_000203, A0A4R5N791)
  L-seryl-[protein] + UDP-N-acetyl-alpha-D-glucosamine = 3-O-[N-acetyl-alpha-D-glucosaminyl]-L-seryl-[protein] + UDP + H(+) [RHEA:59872]
Other members. Genes: gtfB (C5L23_000202, A0A4R5N6G5)
